Organism: Zea mays
Source: MapMan bin assignment (MapMan store resource 537)

Genes assigned to this bin (2):
- LOC100278417 (uncharacterized LOC100278417)
- LOC100280852 (thioredoxin X)

MapMan bin: Redox homeostasis > thiol-based redox regulation > thioredoxin activities > X-type thioredoxin
Identifier: 10.4.3.4
Parent bin: Redox homeostasis > thiol-based redox regulation > thioredoxin activities
